Pyruvate metabolism in Campylobacter sp 10 1 50
Subsystem of AGORA2 Campylobacter sp 10 1 50, a genome-scale metabolic model of Campylobacter sp 10 1 50, version 2.01. It holds 7 reactions and 8 genes.

1. Acetyl-CoA:carbon-dioxide ligase (ADP-forming), EC 6.4.1.2
   Acetyl-CoA + Carboxybiotin-carboxyl-carrier protein -> Holocarboxylase (biotin covalent bound to Lys residue of apoC) + Malonyl-CoA  (cytosol)
   Genes: unknown gene and HMPREF1019_RS05810

2. acetate kinase, EC 2.7.2.1
   Acetate + ATP <-> Acetyl phosphate + ADP  (cytosol)
   Genes: HMPREF1019_RS01400

3. alcohol dehydrogenase (butanol), EC 1.1.1.-
   butanol + NAD+ <-> Butanal + H+ + NADH  (cytosol)
   Genes: unknown gene and (HMPREF1019_RS07910 or HMPREF1019_RS05780)

4. Hydroxyacylglutathione Hydrolase, EC 3.1.2.6
   H2O + (R)-S-lactoylglutathionate(1-) -> Reduced glutathione + H+ + D-lactate  (cytosol)
   Genes: HMPREF1019_RS02660

5. Lactaldehyde Dehydrogenase, EC 1.2.1.22
   H2O + (S)-lactaldehyde + NAD+ -> 2 H+ + L-lactate + NADH  (cytosol)
   Genes: HMPREF1019_RS01525

6. Malic Enzyme (NADP), EC 1.1.1.40
   L-malate + NADP+ -> CO2 + NADPH + Pyruvate  (cytosol)
   Genes: HMPREF1019_RS06515

7. Pyruvate-flavodoxin oxidoreductase (EC 1.2.7.-), EC 1.2.7.1
   Acetyl-CoA + CO2 + Reduced ferredoxin <-> CoA + Oxidized ferredoxin + H+ + Pyruvate  (cytosol)
   Genes: HMPREF1019_RS06295

Genes: HMPREF1019_RS05810, HMPREF1019_RS01400, HMPREF1019_RS07910, HMPREF1019_RS05780, HMPREF1019_RS02660, HMPREF1019_RS01525, HMPREF1019_RS06515, HMPREF1019_RS06295